Organism: Acidothermus cellulolyticus 11B. Proteins placed by automatic annotation (unreviewed entries).

Sub-pathway: (S)-dihydroorotate from bicarbonate
Step 1 of 3: carbamoyl-phosphate synthase (glutamine-hydrolyzing) (EC 6.3.5.5); glutaminase (EC 3.5.1.2). Genes: carA (Acel_1299, A0LUG1)
  hydrogencarbonate + L-glutamine + 2 ATP + H2O = carbamoyl phosphate + L-glutamate + 2 ADP + phosphate + 2 H(+) [RHEA:18633]
  L-glutamine + H2O = L-glutamate + NH4(+) [RHEA:15889]
Step 1 of 3: carbamoyl-phosphate synthase (glutamine-hydrolyzing) (EC 6.3.5.5); carbamoyl-phosphate synthase (ammonia) (EC 6.3.4.16). Genes: carB (Acel_1298, A0LUG0)
  hydrogencarbonate + L-glutamine + 2 ATP + H2O = carbamoyl phosphate + L-glutamate + 2 ADP + phosphate + 2 H(+) [RHEA:18633]
  hydrogencarbonate + NH4(+) + 2 ATP = carbamoyl phosphate + 2 ADP + phosphate + 2 H(+) [RHEA:18029]
Step 3 of 3: dihydroorotase (EC 3.5.2.3). Genes: pyrC (Acel_1300, A0LUG2)
  (S)-dihydroorotate + H2O = N-carbamoyl-L-aspartate + H(+) [RHEA:24296]

Sub-pathway: UMP from orotate
Step 1 of 2: orotate phosphoribosyltransferase (EC 2.4.2.10). Genes: pyrE (Acel_2123, A0LWT5)
  orotidine 5'-phosphate + diphosphate = orotate + 5-phospho-alpha-D-ribose 1-diphosphate [RHEA:10380]
Step 2 of 2: orotidine-5'-phosphate decarboxylase (EC 4.1.1.23). Genes: pyrF (Acel_1295, A0LUF7)
  orotidine 5'-phosphate + H(+) = UMP + CO2 [RHEA:11596]

Not placed at a step:
Member. Genes: pyrD (Acel_1296, A0LUF8)
  (S)-dihydroorotate + A = orotate + AH2 [RHEA:18073]

Pathway: UMP biosynthesis via de novo pathway (pyrimidine metabolism) in Acidothermus cellulolyticus 11B.
